Tetrahydrofolate biosynthesis in Weissella cibaria

Class: Cofactor biosynthesis. Proteins placed by automatic annotation (unreviewed entries).

Sub-pathway: 2-amino-4-hydroxy-6-hydroxymethyl-7,8-dihydropteridine diphosphate from 7,8-dihydroneopterin triphosphate
Step 3 of 4: dihydroneopterin aldolase (EC 4.1.2.25). Genes: folB (QX99_02324, A0A0D1JBU9)
  7,8-dihydroneopterin = 6-hydroxymethyl-7,8-dihydropterin + glycolaldehyde [RHEA:10540]
Step 4 of 4: 2-amino-4-hydroxy-6-hydroxymethyldihydropteridine diphosphokinase (EC 2.7.6.3). Genes: folK (QX99_02325, A0A0D1K243)
  6-hydroxymethyl-7,8-dihydropterin + ATP = (7,8-dihydropterin-6-yl)methyl diphosphate + AMP + H(+) [RHEA:11412]

Sub-pathway: 7,8-dihydrofolate from 2-amino-4-hydroxy-6-hydroxymethyl-7,8-dihydropteridine diphosphate and 4-aminobenzoate
Step 1 of 2: dihydropteroate synthase (EC 2.5.1.15). Genes: folP (QX99_02328, A0A0D1LKG4)
  (7,8-dihydropterin-6-yl)methyl diphosphate + 4-aminobenzoate = 7,8-dihydropteroate + diphosphate [RHEA:19949]

Not placed at a step:
Other members. Genes: folA (QX99_01614, A0A0D1JTT9)
